Organism: Lactococcus allomyrinae. Proteins placed by automatic annotation (unreviewed entries).

Member: phosphatidylglycerol--prolipoprotein diacylglyceryl transferase (EC 2.5.1.145). Genes: lgt (D7I46_00450, A0A387BBI3)
  L-cysteinyl-[prolipoprotein] + a 1,2-diacyl-sn-glycero-3-phospho-(1'-sn-glycerol) = an S-1,2-diacyl-sn-glyceryl-L-cysteinyl-[prolipoprotein] + sn-glycerol 1-phosphate + H(+) [RHEA:56712]

Pathway: lipoprotein biosynthesis (diacylglyceryl transfer) (protein modification) in Lactococcus allomyrinae.
